Organism: Homo sapiens
Evidence: text mining, prediction, high-throughput screens or automatic expansion of pathway diagrams; not curated as such by hand

Text-mined or predicted regulation:
- PRKCB (Protein kinase C beta type) acts on [this gene product] [NetworKIN; PMID 17570479]
- RPS6KA3 (Ribosomal protein S6 kinase alpha-3) acts on [this gene product] [NetworKIN; PMID 17570479]
- Transcription factors without a cited paper, each regulates transcription of [this gene product]: BCL11A, EP300, NANOG, SP1, TCF12 [ENCODE-distal]; BCL6, MYB, RBPJ, TCF3 [ReMap, DoRothEA confidence D]; EBF1 [ENCODE-proximal, ReMap, DoRothEA confidence D]; EGR1, ESR1, ETS1, GATA3, HNF4A, TAL1 [PAZAR, DoRothEA confidence D]; LYL1 [ARACNe-GTEx, ReMap, DoRothEA confidence C]; SPI1 [ARACNe-GTEx, ENCODE-proximal, PAZAR, DoRothEA confidence D]
- Phosphorylation at Ser27 by PRKCB [KEA; PMID 17570479]; RPS6KA3 [KEA; PMID 17570479]

Target: SASH3
Identifier: O75995
Protein name: SAM and SH3 domain-containing protein 3